L-arginine biosynthesis in Anaerocolumna chitinilytica

Class: Amino-acid biosynthesis. Proteins placed by automatic annotation (unreviewed entries).

Sub-pathway: N(2)-acetyl-L-ornithine from L-glutamate
Step 1 of 4: amino-acid N-acetyltransferase (EC 2.3.1.1); glutamate N-acetyltransferase (EC 2.3.1.35). Genes: argJ (bsdcttw_34940, A0A7I8DPW1)
  L-glutamate + acetyl-CoA = N-acetyl-L-glutamate + CoA + H(+) [RHEA:24292]
  N(2)-acetyl-L-ornithine + L-glutamate = N-acetyl-L-glutamate + L-ornithine [RHEA:15349]
Step 2 of 4: acetylglutamate kinase (EC 2.7.2.8). Genes: argB (bsdcttw_34930, A0A7I8DQ88)
  N-acetyl-L-glutamate + ATP = N-acetyl-L-glutamyl 5-phosphate + ADP [RHEA:14629]
Step 3 of 4: N-acetyl-gamma-glutamyl-phosphate reductase (EC 1.2.1.38). Genes: argC (bsdcttw_49180, A0A7M3SBB0)
  N-acetyl-L-glutamate 5-semialdehyde + phosphate + NADP(+) = N-acetyl-L-glutamyl 5-phosphate + NADPH + H(+) [RHEA:21588]
Step 4 of 4: acetylornithine transaminase (EC 2.6.1.11). Genes: argD (bsdcttw_34920, A0A7I8DT87)
  N(2)-acetyl-L-ornithine + 2-oxoglutarate = N-acetyl-L-glutamate 5-semialdehyde + L-glutamate [RHEA:18049]

Sub-pathway: carbamoyl phosphate from bicarbonate
Step 1 of 1: carbamoyl-phosphate synthase (glutamine-hydrolyzing) (EC 6.3.5.5). Genes: carA (bsdcttw_11790, A0A7I8DI25)
  hydrogencarbonate + L-glutamine + 2 ATP + H2O = carbamoyl phosphate + L-glutamate + 2 ADP + phosphate + 2 H(+) [RHEA:18633]
  L-glutamine + H2O = L-glutamate + NH4(+) [RHEA:15889]
Step 1 of 1: carbamoyl-phosphate synthase (glutamine-hydrolyzing) (EC 6.3.5.5); carbamoyl-phosphate synthase (ammonia) (EC 6.3.4.16). Genes: carB1 (bsdcttw_11800, A0A7I8DI93)
  hydrogencarbonate + L-glutamine + 2 ATP + H2O = carbamoyl phosphate + L-glutamate + 2 ADP + phosphate + 2 H(+) [RHEA:18633]
  hydrogencarbonate + NH4(+) + 2 ATP = carbamoyl phosphate + 2 ADP + phosphate + 2 H(+) [RHEA:18029]

Sub-pathway: L-arginine from L-ornithine and carbamoyl phosphate
Step 2 of 3: argininosuccinate synthase (EC 6.3.4.5). Genes: argG (bsdcttw_34960, A0A7I8DTT2)
  L-citrulline + L-aspartate + ATP = 2-(N(omega)-L-arginino)succinate + AMP + diphosphate + H(+) [RHEA:10932]
Step 3 of 3: argininosuccinate lyase (EC 4.3.2.1). Genes: argH (bsdcttw_34540, A0A7I8DPS3)
  2-(N(omega)-L-arginino)succinate = fumarate + L-arginine [RHEA:24020]

Not placed at a step:
Other members. Genes: argR (bsdcttw_35550, A0A7I8DT80)
